L-phenylalanine biosynthesis in Desulfomicrobium norvegicum

Class: Amino-acid biosynthesis. Proteins placed by automatic annotation (unreviewed entries).

Sub-pathway: phenylpyruvate from prephenate
Step 1 of 1: prephenate dehydratase (EC 4.2.1.51); chorismate mutase (EC 5.4.99.5). Genes: SAMN05421830_103178 (A0A8G2F3V9)
  prephenate + H(+) = 3-phenylpyruvate + CO2 + H2O [RHEA:21648]
  chorismate = prephenate [RHEA:13897]
